Terpenoid backbone biosynthesis - Corynebacterium massiliense
KEGG pathway cmas00900
Organism: Corynebacterium massiliense (Prokaryotes > Bacteria > Actinomycetota > Corynebacterium)
Projected from a reference pathway through KEGG orthologs, so not all of it need apply to this organism.
Class: Metabolism > Metabolism of terpenoids and polyketides

## C5 isoprenoid biosynthesis, non-mevalonate pathway (module M00096, complete in this genome)
(1) D-Glyceraldehyde 3-phosphate + Pyruvate <=> 1-Deoxy-D-xylulose 5-phosphate. Pyruvate + D-Glyceraldehyde 3-phosphate <=> 1-Deoxy-D-xylulose 5-phosphate + CO2 (R05636, EC 2.2.1.7). Catalysed by 1-deoxy-D-xylulose-5-phosphate synthase: dxs (CMASS_06045).
(2) 1-Deoxy-D-xylulose 5-phosphate => 2-C-Methyl-D-erythritol 4-phosphate. 2-C-Methyl-D-erythritol 4-phosphate + NADP+ <=> 1-Deoxy-D-xylulose 5-phosphate + NADPH + H+ (R05688, EC 1.1.1.267). Catalysed by 1-deoxy-D-xylulose-5-phosphate reductoisomerase: dxr (CMASS_06575).
(3) 2-C-Methyl-D-erythritol 4-phosphate => 4-(Cytidine 5'-diphospho)-2-C-methyl-D-erythritol. 2-C-Methyl-D-erythritol 4-phosphate + CTP <=> 4-(Cytidine 5'-diphospho)-2-C-methyl-D-erythritol + Diphosphate (R05633, EC 2.7.7.60). Catalysed by 2-C-methyl-D-erythritol 4-phosphate cytidylyltransferase: ispD (CMASS_08865).
(4) 4-(Cytidine 5'-diphospho)-2-C-methyl-D-erythritol => 2-Phospho-4-(cytidine 5'-diphospho)-2-C-methyl-D-erythritol. 4-(Cytidine 5'-diphospho)-2-C-methyl-D-erythritol + ATP <=> 2-Phospho-4-(cytidine 5'-diphospho)-2-C-methyl-D-erythritol + ADP (R05634, EC 2.7.1.148). Catalysed by 4-diphosphocytidyl-2-C-methyl-D-erythritol kinase: ispE (CMASS_03435).
(5) 2-Phospho-4-(cytidine 5'-diphospho)-2-C-methyl-D-erythritol => 2-C-Methyl-D-erythritol 2,4-cyclodiphosphate. 2-Phospho-4-(cytidine 5'-diphospho)-2-C-methyl-D-erythritol <=> 2-C-Methyl-D-erythritol 2,4-cyclodiphosphate + CMP (R05637, EC 4.6.1.12). Catalysed by 2-C-methyl-D-erythritol 2,4-cyclodiphosphate synthase: ispF (CMASS_08860).
(6) 2-C-Methyl-D-erythritol 2,4-cyclodiphosphate => 1-Hydroxy-2-methyl-2-butenyl 4-diphosphate. 2-C-Methyl-D-erythritol 2,4-cyclodiphosphate + 2 Reduced ferredoxin <=> 1-Hydroxy-2-methyl-2-butenyl 4-diphosphate + H2O + 2 Oxidized ferredoxin (R08689, EC 1.17.7.1). Catalysed by (E)-4-hydroxy-3-methylbut-2-enyl-diphosphate synthase: ispG (CMASS_06565). Alternatively: 1-Hydroxy-2-methyl-2-butenyl 4-diphosphate + H2O + Oxidized flavodoxin <=> 2-C-Methyl-D-erythritol 2,4-cyclodiphosphate + Reduced flavodoxin (R10859, EC 1.17.7.3). Catalysed by (E)-4-hydroxy-3-methylbut-2-enyl-diphosphate synthase: ispG.
(7) 1-Hydroxy-2-methyl-2-butenyl 4-diphosphate => Isopentenyl diphosphate. 1-Hydroxy-2-methyl-2-butenyl 4-diphosphate + 2 Reduced ferredoxin + 2 H+ <=> Isopentenyl diphosphate + 2 Oxidized ferredoxin + H2O (R05884, EC 1.17.7.4). Catalysed by 4-hydroxy-3-methylbut-2-en-1-yl diphosphate reductase: ispH (CMASS_03835).
(8) Isopentenyl diphosphate <=> Dimethylallyl diphosphate (R01123, EC 5.3.3.2). Catalysed by isopentenyl-diphosphate Delta-isomerase: idi (CMASS_07705).

## C10-C20 isoprenoid biosynthesis, bacteria (module M00364, complete in this genome)
(1) Dimethylallyl diphosphate + Isopentenyl diphosphate => Geranyl diphosphate. Dimethylallyl diphosphate + Isopentenyl diphosphate <=> Diphosphate + Geranyl diphosphate (R01658, EC 2.5.1.1). Catalysed by geranylgeranyl diphosphate synthase, type I: CMASS_07120.
(2) Geranyl diphosphate + Isopentenyl diphosphate => trans,trans-Farnesyl diphosphate. Geranyl diphosphate + Isopentenyl diphosphate <=> Diphosphate + trans,trans-Farnesyl diphosphate (R02003, EC 2.5.1.10). Catalysed by geranylgeranyl diphosphate synthase, type I: CMASS_07120.
(3) trans,trans-Farnesyl diphosphate + Isopentenyl diphosphate => Geranylgeranyl diphosphate. trans,trans-Farnesyl diphosphate + Isopentenyl diphosphate <=> Diphosphate + Geranylgeranyl diphosphate (R02061, EC 2.5.1.29). Catalysed by geranylgeranyl diphosphate synthase, type I: CMASS_07120.

## Further reactions
* Geranyl diphosphate + Isopentenyl diphosphate => 2-cis,6-trans-Farnesyl diphosphate. Geranyl diphosphate + Isopentenyl diphosphate <=> 2-cis,6-trans-Farnesyl diphosphate + Diphosphate (R08528, EC 2.5.1.68). Catalysed by short-chain Z-isoprenyl diphosphate synthase: CMASS_03745.
* 1-Hydroxy-2-methyl-2-butenyl 4-diphosphate => Dimethylallyl diphosphate. Dimethylallyl diphosphate + 2 Oxidized ferredoxin + H2O <=> 1-Hydroxy-2-methyl-2-butenyl 4-diphosphate + 2 Reduced ferredoxin + 2 H+ (R08210, EC 1.17.7.4). Catalysed by 4-hydroxy-3-methylbut-2-en-1-yl diphosphate reductase: ispH.
* trans,trans-Farnesyl diphosphate => di-trans,poly-cis-Undecaprenyl diphosphate. trans,trans-Farnesyl diphosphate + 8 Isopentenyl diphosphate <=> di-trans,poly-cis-Undecaprenyl diphosphate + 8 Diphosphate (R06447, EC 2.5.1.31). Catalysed by undecaprenyl diphosphate synthase: CMASS_07615.

## Modules complete in this genome
* C10-C20 isoprenoid biosynthesis, bacteria (M00364)
* C10-C20 isoprenoid biosynthesis, archaea (M00365)
* C5 isoprenoid biosynthesis, non-mevalonate pathway (M00096)
